EMBL GEMs Altererythrobacter marensis KCTC 22370: Pyrimidine metabolism
Organism: Altererythrobacter marensis KCTC 22370
3 reactions and 1 gene.
The model file names no subsystems; reactions are grouped by the subsystem or pathway that their identifiers have in BiGG, VMH, KEGG or MetaCyc, so a group may be only a fragment of its pathway.

1. DCMP deaminase, EC 3.5.4.12
   DCMP + H+ + H2O <-> DUMP + Ammonium  (cytosol)

2. DCTP deaminase, EC 3.5.4.13
   CTP + H+ + H2O -> Ammonium + UTP  (cytosol)
   Genes: WP_047807212.1

3. Pyruvate kinase(5), EC 2.7.1.40
   H+ + IDP + Phosphoenolpyruvate -> ITP + Pyruvate  (cytosol)